# Redox homeostasis > hydrogen peroxide removal > ascorbate-glutathione cycle

Organism: Cyanidioschyzon merolae
Source: MapMan bin assignment (Mercator4 X4, Ensembl Plants 39)

Redox homeostasis > hydrogen peroxide removal > ascorbate-glutathione cycle > ascorbate peroxidase (APX) (1):
CMM158C

Redox homeostasis > hydrogen peroxide removal > ascorbate-glutathione cycle > monodehydroascorbate reductase (MDAR) (1):
CYME_CMT414C

Redox homeostasis > hydrogen peroxide removal > ascorbate-glutathione cycle > glutathione reductase (GR) (1):
- CYME_CMC043C (glutathione reductase)

Identifier: 10.4.1
Parent bin: Redox homeostasis > hydrogen peroxide removal
Child terms with annotated genes: Redox homeostasis > hydrogen peroxide removal > ascorbate-glutathione cycle > ascorbate peroxidase (APX) (1); Redox homeostasis > hydrogen peroxide removal > ascorbate-glutathione cycle > monodehydroascorbate reductase (MDAR) (1); Redox homeostasis > hydrogen peroxide removal > ascorbate-glutathione cycle > glutathione reductase (GR) (1)
